One subsystem of Aliivibrio_sp__A24_bc68__testmultiplegenomes_RAST_fbamodel_SEED_model (TheMEMOLab/SalmonMicrobialGenomeAtlas_SMGA), a genome-scale metabolic model of Aliivibrio sp.: 11 reactions and 11 genes.
The model file names no subsystems; reactions are grouped by the subsystem or pathway that their identifiers have in BiGG, VMH, KEGG or MetaCyc, so a group may be only a fragment of its pathway.

1. phosphate oxaloacetate carboxy lyase adding phosphatephosphoenolpyruvate forming, EC 4.1.1.31
   Phosphate + Oxaloacetate + H+ ⇌ H2O + CO2 + Phosphoenolpyruvate  (cytosol_0)
   Genes: Aliivibrio_sp._A24_bc68__testmultiplegenomes.RAST.CDS.310

2. S Lactoylglutathione hydrolase, EC 3.1.2.6
   H2O + (R)-S-Lactoylglutathione → GSH + H+ + D-Lactate  (cytosol_0)
   Genes: Aliivibrio_sp._A24_bc68__testmultiplegenomes.RAST.CDS.670

3. S Lactoylglutathione methylglyoxal lyase isomerizing, EC 4.4.1.5
   (R)-S-Lactoylglutathione ⇌ GSH + 2-Oxopropanal  (cytosol_0)
   Genes: Aliivibrio_sp._A24_bc68__testmultiplegenomes.RAST.CDS.1904

4. Lactate NAD plus oxidoreductase, EC 1.1.1.28
   NAD + D-Lactate ⇌ NADH + Pyruvate + H+  (cytosol_0)
   Genes: Aliivibrio_sp._A24_bc68__testmultiplegenomes.RAST.CDS.1776

5. ATP:pyruvate,water phosphotransferase, EC 2.7.9.2
   H2O + ATP + Pyruvate → Phosphate + AMP + Phosphoenolpyruvate + 3 H+  (cytosol_0)
   Genes: Aliivibrio_sp._A24_bc68__testmultiplegenomes.RAST.CDS.1564

6. Acetyl-CoA:formate C-acetyltransferase, EC 2.3.1.54
   CoA + Pyruvate → Acetyl-CoA + Formate  (cytosol_0)
   Genes: Aliivibrio_sp._A24_bc68__testmultiplegenomes.RAST.CDS.1036

7. acetyl CoA glyoxylate C acetyltransferase thioester hydrolysing carboxymethyl forming, EC 2.3.3.9, 4.1.3.2
   H2O + Acetyl-CoA + Glyoxalate → CoA + H+ + L-Malate  (cytosol_0)
   Genes: Aliivibrio_sp._A24_bc68__testmultiplegenomes.RAST.CDS.636

8. S malate NAD plus oxidoreductase decarboxylating, EC 1.1.1.38, 1.1.1.39
   NAD + L-Malate → NADH + CO2 + Pyruvate  (cytosol_0)
   Genes: Aliivibrio_sp._A24_bc68__testmultiplegenomes.RAST.CDS.1114

9. (S)-Malate:NADP+ oxidoreductase(oxaloacetate-decarboxylating), EC 1.1.1.40
   NADP + L-Malate → NADPH + CO2 + Pyruvate  (cytosol_0)
   Genes: Aliivibrio_sp._A24_bc68__testmultiplegenomes.RAST.CDS.346

10. (S)-lactaldehyde:NAD+ oxidoreductase, EC 1.2.1.-, 1.2.1.21, 1.2.1.22
   H2O + NAD + L-Lactaldehyde ⇌ NADH + 2 H+ + L-Lactate  (cytosol_0)
   Genes: Aliivibrio_sp._A24_bc68__testmultiplegenomes.RAST.CDS.2162

11. Acetyl phosphate phosphohydrolase, EC 3.6.1.7
   H2O + Acetylphosphate → Phosphate + Acetate + H+  (cytosol_0)
   Genes: Aliivibrio_sp._A24_bc68__testmultiplegenomes.RAST.CDS.1182

Genes: Aliivibrio_sp._A24_bc68__testmultiplegenomes.RAST.CDS.1564, Aliivibrio_sp._A24_bc68__testmultiplegenomes.RAST.CDS.310, Aliivibrio_sp._A24_bc68__testmultiplegenomes.RAST.CDS.1776, Aliivibrio_sp._A24_bc68__testmultiplegenomes.RAST.CDS.1114, Aliivibrio_sp._A24_bc68__testmultiplegenomes.RAST.CDS.346, Aliivibrio_sp._A24_bc68__testmultiplegenomes.RAST.CDS.670, Aliivibrio_sp._A24_bc68__testmultiplegenomes.RAST.CDS.1036, Aliivibrio_sp._A24_bc68__testmultiplegenomes.RAST.CDS.636, Aliivibrio_sp._A24_bc68__testmultiplegenomes.RAST.CDS.1904, Aliivibrio_sp._A24_bc68__testmultiplegenomes.RAST.CDS.2162, Aliivibrio_sp._A24_bc68__testmultiplegenomes.RAST.CDS.1182

Subsystem: Pyruvate metabolism